Urea cycle in Rubrobacter taiwanensis

Class: Nitrogen metabolism. Proteins placed by automatic annotation (unreviewed entries).

Sub-pathway: L-ornithine and urea from L-arginine
Step 1 of 1: arginase (EC 3.5.3.1). Genes: rocF (E0L93_08570, A0A4V2NWE2)
  L-arginine + H2O = urea + L-ornithine [RHEA:20569]
